# Steroid biosynthesis - Zonotrichia albicollis (white-throated sparrow)
KEGG pathway zab00100
Organism: Zonotrichia albicollis (white-throated sparrow) (Eukaryotes > Animals > Birds > Passeriformes)
Genes are placed on KEGG's reference pathway by orthology. The organism may not use every step.
Class: Metabolism > Lipid metabolism

Cholesterol biosynthesis, FPP => cholesterol (module M00101, partly present)
1) trans,trans-Farnesyl diphosphate => Presqualene diphosphate. 2 trans,trans-Farnesyl diphosphate <=> Diphosphate + Presqualene diphosphate (R00702, EC 2.5.1.21). Catalysed by farnesyl-diphosphate farnesyltransferase: FDFT1 (102068654).
2) Presqualene diphosphate => Squalene. Presqualene diphosphate + NADPH + H+ <=> Diphosphate + Squalene + NADP+ (R02872, EC 2.5.1.21). Catalysed by farnesyl-diphosphate farnesyltransferase: FDFT1.
3) Squalene => (S)-2,3-Epoxysqualene. Squalene + Oxygen + [Reduced NADPH---hemoprotein reductase] <=> (S)-2,3-Epoxysqualene + [Oxidized NADPH---hemoprotein reductase] + H2O (R02874, EC 1.14.14.17). Catalysed by squalene monooxygenase: SQLE (102074085).
4) (S)-2,3-Epoxysqualene <=> Lanosterol (R03199, EC 5.4.99.7). Catalysed by lanosterol synthase: LSS (102064988).
5) Lanosterol => 4,4-Dimethyl-5alpha-cholesta-8,14,24-trien-3beta-ol. Lanosterol + 3 [Reduced NADPH---hemoprotein reductase] + 3 Oxygen <=> 4,4-Dimethyl-5alpha-cholesta-8,14,24-trien-3beta-ol + Formate + 3 [Oxidized NADPH---hemoprotein reductase] + 4 H2O (R05640, EC 1.14.14.154). Catalysed by sterol 14alpha-demethylase: CYP51A1 (102070332).
6) 4,4-Dimethyl-5alpha-cholesta-8,14,24-trien-3beta-ol => 14-Demethyllanosterol. 14-Demethyllanosterol + NADP+ <=> 4,4-Dimethyl-5alpha-cholesta-8,14,24-trien-3beta-ol + NADPH + H+ (R05639, EC 1.3.1.70). Catalysed by Delta14-sterol reductase (lamin-B receptor): LBR (102072016).
7) 14-Demethyllanosterol => 4alpha-Methylzymosterol-4-carboxylate. 14-Demethyllanosterol + 6 Ferrocytochrome b5 + 3 Oxygen + 6 H+ <=> 4alpha-Methylzymosterol-4-carboxylate + 6 Ferricytochrome b5 + 4 H2O (R07509, EC 1.14.18.9). Catalysed by methylsterol monooxygenase: MSMO1 (102069282).
8) 4alpha-Methylzymosterol-4-carboxylate => 3-Keto-4-methylzymosterol. 4alpha-Methylzymosterol-4-carboxylate + NADP+ <=> 3-Keto-4-methylzymosterol + NADPH + H+ + CO2 (R07494, EC 1.1.1.170). Catalysed by sterol-4alpha-carboxylate 3-dehydrogenase (decarboxylating): NSDHL (102075085).
9) 3-Keto-4-methylzymosterol => 4alpha-Methylzymosterol. 3-Keto-4-methylzymosterol + NADPH + H+ <=> 4alpha-Methylzymosterol + NADP+ (R07495, EC 1.1.1.270). Catalysed by 17beta-estradiol 17-dehydrogenase / 3beta-hydroxysteroid 3-dehydrogenase: HSD17B7 (102069841).
10) 4alpha-Methylzymosterol => 4alpha-Carboxy-5alpha-cholesta-8,24-dien-3beta-ol. 4alpha-Methylzymosterol + 6 Ferrocytochrome b5 + 3 Oxygen + 6 H+ <=> 4alpha-Carboxy-5alpha-cholesta-8,24-dien-3beta-ol + 6 Ferricytochrome b5 + 4 H2O (R12403, EC 1.14.18.9). Catalysed by methylsterol monooxygenase: MSMO1.
11) 4alpha-Carboxy-5alpha-cholesta-8,24-dien-3beta-ol => Zymosterone. 4alpha-Carboxy-5alpha-cholesta-8,24-dien-3beta-ol + NADP+ <=> Zymosterone + NADPH + H+ + CO2 (R12404, EC 1.1.1.170). Catalysed by sterol-4alpha-carboxylate 3-dehydrogenase (decarboxylating): NSDHL.
12) Zymosterone => Zymosterol. Zymosterone + NADPH + H+ <=> Zymosterol + NADP+ (R12405, EC 1.1.1.270). Catalysed by 17beta-estradiol 17-dehydrogenase / 3beta-hydroxysteroid 3-dehydrogenase: HSD17B7.
13) Zymosterol <=> 5alpha-Cholest-8-en-3beta-ol. Zymosterol + NADPH + H+ <=> 5alpha-Cholest-8-en-3beta-ol + NADP+ (R07498, EC 1.3.1.72). Catalysed by Delta24-sterol reductase: DHCR24 (102063290).
14) 5alpha-Cholest-8-en-3beta-ol => Lathosterol. Reaction R03353. No gene is listed for this step.
15) Lathosterol => 7-Dehydrocholesterol. Lathosterol + 2 Ferrocytochrome b5 + Oxygen + 2 H+ <=> 7-Dehydrocholesterol + 2 Ferricytochrome b5 + 2 H2O (R07215, EC 1.14.19.20). Catalysed by Delta7-sterol 5-desaturase: SC5D (102075381).
16) 7-Dehydrocholesterol => Cholesterol. Cholesterol + NAD+ <=> 7-Dehydrocholesterol + NADH + H+ (R01451, EC 1.3.1.21). Catalysed by 7-dehydrocholesterol reductase: DHCR7 (102062905). Alternatively: Cholesterol + NADP+ <=> 7-Dehydrocholesterol + NADPH + H+ (R01456, EC 1.3.1.21). Catalysed by 7-dehydrocholesterol reductase: DHCR7.

Further reactions
Obtusifoliol => 4alpha-Methyl-5alpha-ergosta-8,14,24(28)-trien-3beta-ol. Obtusifoliol + 3 [Reduced NADPH---hemoprotein reductase] + 3 Oxygen <=> 4alpha-Methyl-5alpha-ergosta-8,14,24(28)-trien-3beta-ol + Formate + 3 [Oxidized NADPH---hemoprotein reductase] + 4 H2O (R05731, EC 1.14.14.154). Catalysed by sterol 14alpha-demethylase: CYP51A1.
Delta7-Avenasterol => 5-Dehydroavenasterol. Delta7-Avenasterol + 2 Ferrocytochrome b5 + Oxygen + 2 H+ <=> 5-Dehydroavenasterol + 2 Ferricytochrome b5 + 2 H2O (R07486, EC 1.14.19.20). Catalysed by Delta7-sterol 5-desaturase: SC5D.
5-Dehydroavenasterol <=> Isofucosterol (R07487, EC 1.3.1.21). Catalysed by 7-dehydrocholesterol reductase: DHCR7.
Isofucosterol => beta-Sitosterol. Isofucosterol + NADPH + H+ <=> beta-Sitosterol + NADP+ (R07488, EC 1.3.1.-). Catalysed by Delta24-sterol reductase: DHCR24.
Episterol => 5-Dehydroepisterol. Episterol + 2 Ferrocytochrome b5 + Oxygen + 2 H+ <=> 5-Dehydroepisterol + 2 Ferricytochrome b5 + 2 H2O (R07491, EC 1.14.19.20). Catalysed by Delta7-sterol 5-desaturase: SC5D.
5-Dehydroepisterol <=> 24-Methylenecholesterol (R07492, EC 1.3.1.21). Catalysed by 7-dehydrocholesterol reductase: DHCR7.
24-Methylenecholesterol => Campesterol. 24-Methylenecholesterol + NADPH + H+ <=> Campesterol + NADP+ (R07493, EC 1.3.1.-). Catalysed by Delta24-sterol reductase: DHCR24.
Vitamin D3 => Calcidiol. Calcidiol + [Oxidized NADPH---hemoprotein reductase] + H2O <=> Vitamin D3 + [Reduced NADPH---hemoprotein reductase] + Oxygen (R03611, EC 1.14.14.24). Catalysed by vitamin D 25-hydroxylase: CYP2R1 (102073058).
Episterol => 5,7,24(28)-Ergostatrienol. Episterol + 2 Ferrocytochrome b5 + Oxygen + 2 H+ <=> 5,7,24(28)-Ergostatrienol + 2 Ferricytochrome b5 + 2 H2O (R07505). Catalysed by Delta7-sterol 5-desaturase: SC5D.
24-Methylenecholesterol => 24-epi-Campesterol. 24-Methylenecholesterol + NADPH + H+ <=> 24-epi-Campesterol + NADP+ (R11096, EC 1.3.1.-). Catalysed by Delta24-sterol reductase: DHCR24.
Lanosterol <=> 24,25-Dihydrolanosterol. Lanosterol + NADPH + H+ <=> 24,25-Dihydrolanosterol + NADP+ (R03689, EC 1.3.1.72). Catalysed by Delta24-sterol reductase: DHCR24.
Lanosterol => 4,4-Dimethyl-5alpha-cholesta-8,14,24-trien-3beta-ol. Lanosterol + 6 Reduced ferredoxin + 6 H+ + 3 Oxygen <=> 4,4-Dimethyl-5alpha-cholesta-8,14,24-trien-3beta-ol + Formate + 6 Oxidized ferredoxin + 4 H2O (R12323, EC 1.14.15.36). Catalysed by sterol 14alpha-demethylase: CYP51A1.
14-Demethyllanosterol <=> 4,4-Dimethyl-5alpha-cholesta-8-en-3beta-ol. 14-Demethyllanosterol + NADPH + H+ <=> 4,4-Dimethyl-5alpha-cholesta-8-en-3beta-ol + NADP+ (R07499, EC 1.3.1.72). Catalysed by Delta24-sterol reductase: DHCR24.
7-Dehydrodesmosterol <=> 7-Dehydrocholesterol. 7-Dehydrodesmosterol + NADPH + H+ <=> 7-Dehydrocholesterol + NADP+ (R07507, EC 1.3.1.72). Catalysed by Delta24-sterol reductase: DHCR24.
Lathosterol <=> 5alpha-Cholesta-7,24-dien-3beta-ol. Lathosterol + NADP+ <=> 5alpha-Cholesta-7,24-dien-3beta-ol + NADPH + H+ (R05703, EC 1.3.1.72). Catalysed by Delta24-sterol reductase: DHCR24.
Cholesterol <=> Desmosterol. Cholesterol + NADP+ <=> Desmosterol + H+ + NADPH (R01457, EC 1.3.1.72). Catalysed by Delta24-sterol reductase: DHCR24.
Cholesterol <=> Cholesterol ester. Acyl-CoA + Cholesterol <=> CoA + Cholesterol ester (R01461, EC 2.3.1.26). Catalysed by sterol O-acyltransferase: SOAT1 (102068817).
Cholesterol ester => Cholesterol. Cholesterol ester + H2O <=> Cholesterol + Fatty acid (R01462, EC 3.1.1.13). Catalysed by lysosomal acid lipase/cholesteryl ester hydrolase: 102063220, LIPA (102072636), 102073916, 102073454; bile salt-stimulated lipase: CEL (102073773).
Calcidiol => Secalciferol. Calcidiol + 2 Reduced adrenal ferredoxin + 2 H+ + Oxygen <=> Secalciferol + 2 Oxidized adrenal ferredoxin + H2O (R09516, EC 1.14.15.16). Catalysed by vitamin D3 24-hydroxylase: CYP24A1 (102067744).
Calcitriol => Calcitetrol. Calcitriol + 2 Reduced adrenal ferredoxin + 2 H+ + Oxygen <=> Calcitetrol + 2 Oxidized adrenal ferredoxin + H2O (R09515, EC 1.14.15.16). Catalysed by vitamin D3 24-hydroxylase: CYP24A1.
